Selenocysteinyl-tRNA(Sec) biosynthesis in Photobacterium ganghwense

Class: Aminoacyl-tRNA biosynthesis. Proteins placed by automatic annotation (unreviewed entries).

Sub-pathway: L-seryl-tRNA(Sec) from L-serine and tRNA(Sec)
Step 1 of 1: serine--tRNA ligase (EC 6.1.1.11). Genes: serS (ABT57_01280, A0A0J1HIH6)
  tRNA(Ser) + L-serine + ATP = L-seryl-tRNA(Ser) + AMP + diphosphate + H(+) [RHEA:12292]
  tRNA(Sec) + L-serine + ATP = L-seryl-tRNA(Sec) + AMP + diphosphate + H(+) [RHEA:42580]
